Organism: Symbiodinium necroappetens. Proteins placed by automatic annotation (unreviewed entries).

Member: phosphoribulokinase (EC 2.7.1.19). Genes: SNEC2469_LOCUS7023 (A0A812NDN6), SNEC2469_LOCUS11266 (A0A812QYU8), SNEC2469_LOCUS22182 (A0A812Y4E4)
  D-ribulose 5-phosphate + ATP = D-ribulose 1,5-bisphosphate + ADP + H(+) [RHEA:19365]

Pathway: Calvin cycle (carbohydrate biosynthesis) in Symbiodinium necroappetens.
